Citrate cycle (TCA cycle) - Scyliorhinus torazame (cloudy catshark)
KEGG pathway stoz00020
Organism: Scyliorhinus torazame (cloudy catshark) (Eukaryotes > Animals > other Vertebrates > Cartilaginous fishes)
Genes are placed on KEGG's reference pathway by orthology. The organism may not use every step.
Only part of this genome's gene assignments is listed here.
Class: Metabolism > Carbohydrate metabolism

[Citrate cycle (TCA cycle, Krebs cycle) (module M00009, partly present)]
1) Acetyl-CoA + Oxaloacetate <=> Citrate. Reaction R00351.
2) Citrate <=> Isocitrate. Citrate <=> cis-Aconitate + H2O (R01325, EC 4.2.1.3). Catalysed by aconitate hydratase: aco2 (140403823), aco1 (140429859). Then: Isocitrate <=> cis-Aconitate + H2O (R01900, EC 4.2.1.3). Catalysed by aconitate hydratase: aco2, aco1. Alternatively: Citrate <=> Isocitrate (R01324, EC 4.2.1.3). Catalysed by aconitate hydratase: aco2, aco1.
3) Isocitrate => 2-Oxoglutarate. Isocitrate + NADP+ <=> Oxalosuccinate + NADPH + H+ (R01899, EC 1.1.1.42). Catalysed by isocitrate dehydrogenase: idh2 (140386405), idh1 (140393689). Then: Oxalosuccinate <=> 2-Oxoglutarate + CO2 (R00268, EC 1.1.1.42). Catalysed by isocitrate dehydrogenase: idh2, idh1. Alternatively: Isocitrate + NADP+ <=> 2-Oxoglutarate + CO2 + NADPH + H+ (R00267, EC 1.1.1.42). Catalysed by isocitrate dehydrogenase: idh2, idh1. Alternatively: Isocitrate + NAD+ <=> 2-Oxoglutarate + CO2 + NADH + H+ (R00709, EC 1.1.1.41). Catalysed by isocitrate dehydrogenase (NAD+): idh3a (140404435).
4) 2-Oxoglutarate + Enzyme N6-(lipoyl)lysine => [Dihydrolipoyllysine-residue succinyltransferase] S-succinyldihydrolipoyllysine. Reaction R00621 then R03316 or R01700.
5) [Dihydrolipoyllysine-residue succinyltransferase] S-succinyldihydrolipoyllysine <=> Succinyl-CoA + Enzyme N6-(dihydrolipoyl)lysine. Reaction R02570.
6) Enzyme N6-(dihydrolipoyl)lysine <=> Enzyme N6-(lipoyl)lysine. Enzyme N6-(dihydrolipoyl)lysine + NAD+ <=> Enzyme N6-(lipoyl)lysine + NADH + H+ (R07618, EC 1.8.1.4). Catalysed by dihydrolipoyl dehydrogenase: dld (140388191).
7) Succinyl-CoA <=> Succinate. GTP + Succinate + CoA <=> GDP + Orthophosphate + Succinyl-CoA (R00432, EC 6.2.1.4). Catalysed by succinyl-CoA synthetase alpha subunit: suclg1 (140409275). Alternatively: ITP + Succinate + CoA <=> IDP + Orthophosphate + Succinyl-CoA (R00727, EC 6.2.1.4). Catalysed by succinyl-CoA synthetase alpha subunit: suclg1.
8) Succinate <=> Fumarate. Quinone + Succinate <=> Hydroquinone + Fumarate (R02164, EC 1.3.5.1). Catalysed by succinate dehydrogenase (ubiquinone) flavoprotein subunit: sdha (140385318); succinate dehydrogenase (ubiquinone) iron-sulfur subunit: sdhb (140392752).
9) Fumarate <=> (S)-Malate. (S)-Malate <=> Fumarate + H2O (R01082, EC 4.2.1.2). Catalysed by fumarate hydratase, class II: fh (140426550).
10) (S)-Malate <=> Oxaloacetate. (S)-Malate + NAD+ <=> Oxaloacetate + NADH + H+ (R00342, EC 1.1.1.37). Catalysed by malate dehydrogenase: mdh2 (140386664).

[Further reactions]
- Pyruvate + Thiamin diphosphate => 2-(alpha-Hydroxyethyl)thiamine diphosphate. Pyruvate + Thiamin diphosphate <=> 2-(alpha-Hydroxyethyl)thiamine diphosphate + CO2 (R00014, EC 1.2.4.1). Catalysed by pyruvate dehydrogenase E1 component subunit alpha: 140428088; pyruvate dehydrogenase E1 component subunit beta: pdhb (140388358).
- 2-(alpha-Hydroxyethyl)thiamine diphosphate + Enzyme N6-(lipoyl)lysine <=> [Dihydrolipoyllysine-residue acetyltransferase] S-acetyldihydrolipoyllysine + Thiamin diphosphate (R03270, EC 1.2.4.1). Catalysed by pyruvate dehydrogenase E1 component subunit alpha: 140428088; pyruvate dehydrogenase E1 component subunit beta: pdhb.
- Acetyl-CoA + Oxaloacetate <=> Citrate. ATP + Citrate + CoA <=> ADP + Orthophosphate + Acetyl-CoA + Oxaloacetate (R00352, EC 2.3.3.8). Catalysed by ATP citrate (pro-S)-lyase: 140398669.
